Organism: Phyllostachys edulis
Source: MapMan bin assignment (PLAZA 5.0)

Glycerol-3-phosphate acyl transferase (5):
PH02Gene12541, PH02Gene39728, PH02Gene27248, PH02Gene40670, PH02Gene23063

MapMan bin: External stimuli response > symbiont > lipid biosynthesis
Identifier: 26.10.3
Parent bin: External stimuli response > symbiont
Child terms with annotated genes: External stimuli response > symbiont > lipid biosynthesis > glycerol-3-phosphate acyl transferase (RAM2) (5)
